Ent-kaurene biosynthesis

Organism: Lolium perenne
Source: Plant Reactome R-LPR-1119348; GO: ent-kaurene biosynthetic process (GO:0033332)

Inferred computationally, by protein orthology, from the curated rice pathway; names of forms and residue numbers follow that pathway's proteins.

Parent pathway: Secondary metabolism

Steps:

1. ent-copalyl diphosphate synthase
Equation: geranylgeranyl diphosphate → ent-copalyl diphosphate
Location: plastid stroma
Enzyme or catalyst: Homologues of ent-kaurene synthase [chloroplast], ent-copalyl diphosphate synthase activity (EC 5.5.1.13)
Where:
  geranylgeranyl diphosphate = 2-trans,6-trans,10-trans-geranylgeranyl diphosphate
  ent-copalyl diphosphate = 5beta,9alpha,10alpha-labda-8(20),13-dien-15-yl diphosphate
  Homologues of ent-kaurene synthase = any of KYUSg_chr1.10019, KYUSg_chr1.10010

Members (2): KYUSg_chr1.10010, KYUSg_chr1.10019